L-leucine biosynthesis in Roseibium hamelinense

Class: Amino-acid biosynthesis. Proteins placed by automatic annotation (unreviewed entries).

Sub-pathway: L-leucine from 3-methyl-2-oxobutanoate
Step 1 of 4: 2-isopropylmalate synthase (EC 2.3.3.13). Genes: leuA (JM93_01229, A0A562TBM3)
  3-methyl-2-oxobutanoate + acetyl-CoA + H2O = (2S)-2-isopropylmalate + CoA + H(+) [RHEA:21524]
Step 2 of 4: 3-isopropylmalate dehydratase (EC 4.2.1.33). Genes: leuD (JM93_03241, A0A562SN48), leuC (JM93_03309, A0A562SNC4)
  (2R,3S)-3-isopropylmalate = (2S)-2-isopropylmalate [RHEA:32287]
Step 3 of 4: 3-isopropylmalate dehydrogenase (EC 1.1.1.85). Genes: leuB (JM93_04284, A0A562SEZ0)
  (2R,3S)-3-isopropylmalate + NAD(+) = 4-methyl-2-oxopentanoate + CO2 + NADH [RHEA:32271]
Step 4 of 4: branched-chain-amino-acid transaminase (EC 2.6.1.42). Genes: ilvE (JM93_02868, A0A562SZJ9)
  L-isoleucine + 2-oxoglutarate = (S)-3-methyl-2-oxopentanoate + L-glutamate [RHEA:24801]
  L-valine + 2-oxoglutarate = 3-methyl-2-oxobutanoate + L-glutamate [RHEA:24813]
  L-leucine + 2-oxoglutarate = 4-methyl-2-oxopentanoate + L-glutamate [RHEA:18321]
